Non-phosphorylated Entner-Doudoroff pathway in Promethearchaeum syntrophicum

Genome GCF_008000775.1 (Asgardarchaeota); 1 of 11 orthologous groups present.

- GntF, Gluconate kinase (COG1070; EC 2.7.1.12): DSAG12_RS04690 (WP_147662046.1, 514 aa), DSAG12_RS12940 (WP_147663714.1, 526 aa), DSAG12_RS14705 (WP_147664055.1, 522 aa)
Not found in this genome: Gdh (COG1063), Gld (COG2303), Gnl (COG3386), GntK (COG3265), Gad (COG4948), CutA (COG1529), CutB (COG1319), CutC (COG2080), GckA (COG2379), GarK (COG1929)
